# Oxidative phosphorylation - Sulfuriferula nivalis
KEGG pathway sniv00190
Organism: Sulfuriferula nivalis (Prokaryotes > Bacteria > Betaproteobacteria > Sulfuriferula)
The steps and any description are KEGG's general ones. This genome's genes are matched to them by orthology.
Only part of this genome's gene assignments is listed here.
Class: Metabolism > Energy metabolism

[Reactions]
* Succinate + Quinone => Fumarate + Hydroquinone. Quinone + Succinate <=> Hydroquinone + Fumarate (R02164, EC 1.3.5.1). Catalysed by succinate dehydrogenase flavoprotein subunit: SFSGTM_03590; succinate dehydrogenase iron-sulfur subunit: sdhB (SFSGTM_03600); succinate dehydrogenase cytochrome b subunit: sdhC (SFSGTM_03570); succinate dehydrogenase membrane anchor subunit: sdhD (SFSGTM_03580).
* Ubiquinone + NADH + H+ => Ubiquinol + NAD+. Ubiquinone + NADH + H+ + 4 H+ <=> Ubiquinol + NAD+ + 4 H+ (R11945, EC 7.1.1.2). Catalysed by NADH-quinone oxidoreductase subunit A: nuoA (SFSGTM_25280); NADH-quinone oxidoreductase subunit B: nuoB1 (SFSGTM_25270); NADH-quinone oxidoreductase subunit C: nuoC (SFSGTM_25260); NADH-quinone oxidoreductase subunit D: nuoD (SFSGTM_25250); NADH-quinone oxidoreductase subunit E: nuoE (SFSGTM_25240); NADH-quinone oxidoreductase subunit F: nuoF (SFSGTM_25230); NADH-quinone oxidoreductase subunit G: SFSGTM_25220; NADH-quinone oxidoreductase subunit H: nuoH (SFSGTM_25210); NADH-quinone oxidoreductase subunit I: nuoI (SFSGTM_25200); NADH-quinone oxidoreductase subunit J: nuoJ (SFSGTM_25190); NADH-quinone oxidoreductase subunit K: nuoK (SFSGTM_25180); NADH-quinone oxidoreductase subunit L: nuoL (SFSGTM_25170); NADH-quinone oxidoreductase subunit M: nuoM (SFSGTM_25160); NADH-quinone oxidoreductase subunit N: nuoN (SFSGTM_25150).

[Other genes on the map]
* petA (SFSGTM_07580): ubiquinol-cytochrome c reductase iron-sulfur subunit [K00411; EC 7.1.1.8]
* petC (SFSGTM_07600): ubiquinol-cytochrome c reductase cytochrome c1 subunit [K00413]
* cydA (SFSGTM_22050): cytochrome bd ubiquinol oxidase subunit I [K00425; EC 7.1.1.7]
* cydB (SFSGTM_22040): cytochrome bd ubiquinol oxidase subunit II [K00426; EC 7.1.1.7]
* ppk (SFSGTM_19720): polyphosphate kinase [K00937; EC 2.7.4.1]
* ppa (SFSGTM_24050): inorganic pyrophosphatase [K01507; EC 3.6.1.1]
* SFSGTM_17890: F0F1 ATP synthase subunit A [K02108]
* atpB (SFSGTM_31980): ATP synthase subunit a [K02108]
* atpE_1 (SFSGTM_17880): F-type H+-transporting ATPase subunit c [K02110]
* atpE_2 (SFSGTM_31970): F-type H+-transporting ATPase subunit c [K02110]
* atpH (SFSGTM_31950): F-type H+-transporting ATPase subunit delta [K02113]
* atpC (SFSGTM_31910): ATP synthase epsilon chain [K02114]

[Modules complete in this genome]
* NADH:quinone oxidoreductase, prokaryotes (M00144)
* Succinate dehydrogenase, prokaryotes (M00149)
* Cytochrome bc1 complex respiratory unit (M00151)
* F-type ATPase, prokaryotes and chloroplasts (M00157)
